Protein modification > acetylation > NatC N-terminal acetylase complex
Sorghum bicolor, MapMan bin assignment (PLAZA 5.0)

Identifier: 18.2.3
Parent bin: Protein modification > acetylation
Child terms with annotated genes: Protein modification > acetylation > NatC N-terminal acetylase complex > catalytic component NAA30 (1); Protein modification > acetylation > NatC N-terminal acetylase complex > auxiliary component NAA35 (1)

Protein modification > acetylation > NatC N-terminal acetylase complex > catalytic component NAA30 (1):
- LOC8064790 (N-alpha-acetyltransferase MAK3)

Protein modification > acetylation > NatC N-terminal acetylase complex > auxiliary component NAA35 (1):
LOC8056400
